Thymidylate biosynthesis in Oerskovia KBS0722

Genome GCF_005937995.2 (Actinomycetota); 4 of 7 orthologous groups present.

- NrdD, Anaerobic ribonucleoside-triphosphate reductase (COG1328; EC 1.1.98.6): FFI11_RS14175 (WP_138824337.1, 752 aa)
  a ribonucleoside 5'-triphosphate + formate + H(+) = a 2'-deoxyribonucleoside 5'-triphosphate + CO2 + H2O
- Dcd, dCTP deaminase (COG0717; EC 3.5.4.13): FFI11_RS05620 (WP_030151112.1, 191 aa)
  dCTP + H2O + H(+) = dUTP + NH4(+)
- Dut, dUTP pyrophosphatase (dUTPase) (COG0756; EC 3.6.1.23): FFI11_RS14500 (WP_246857934.1, 167 aa)
  dUTP + H2O = dUMP + diphosphate + H(+)
- ThyA, Thymidylate synthase (COG0207; EC 2.1.1.45): FFI11_RS19210 (WP_138823012.1, 270 aa)
  dUMP + (6R)-5,10-methylene-5,6,7,8-tetrahydrofolate = 7,8-dihydrofolate + dTMP
Not found in this genome: Dut2 (COG4508), ThyX (COG1351), Tmk (COG0125)
